Pathway: Base excision repair - Paenibacillus dendritiformis
KEGG pathway pdy03410
Organism: Paenibacillus dendritiformis (Prokaryotes > Bacteria > Bacilli > Paenibacillus)
Derived from the reference map by orthology, which does not show that the pathway is active here.
Only part of this genome's gene assignments is listed here.
Class: Genetic Information Processing > Replication and repair

Genes
* QJQ58_22125: exodeoxyribonuclease III [K01142; EC 3.1.11.2]
* QJQ58_04900: deoxyribonuclease IV [K01151; EC 3.1.21.2]
* QJQ58_28035: deoxyribonuclease IV [K01151; EC 3.1.21.2]
* QJQ58_07665: DNA-3-methyladenine glycosylase I [K01246; EC 3.2.2.20]
* QJQ58_08340: DNA-3-methyladenine glycosylase 2 family protein [K01247; EC 3.2.2.21]
* ligA (QJQ58_25385): NAD-dependent DNA ligase LigA [K01972; EC 6.5.1.2]
* polA (QJQ58_00850): DNA polymerase I [K02335; EC 2.7.7.7]
* mutY (QJQ58_19930): A\/G-specific adenine glycosylase [K03575; EC 3.2.2.31]
* ung (QJQ58_12500): uracil-DNA glycosylase [K03648; EC 3.2.2.27]
* QJQ58_20960: mismatch-specific DNA-glycosylase [K03649; EC 3.2.2.28]
* QJQ58_20165: DNA-3-methyladenine glycosylase [K03652; EC 3.2.2.21]
* recJ (QJQ58_14185): single-stranded-DNA-specific exonuclease [K07462; EC 3.1.-.-]
* mutM (QJQ58_00855): DNA-formamidopyrimidine glycosylase [K10563; EC 3.2.2.23, 4.2.99.18]
* QJQ58_04895: DNA-formamidopyrimidine glycosylase family protein [K10563; EC 3.2.2.23, 4.2.99.18]
* nth (QJQ58_04570): endonuclease III [K10773; EC 3.2.2.-, 4.2.99.18]
* QJQ58_06670: uracil-DNA glycosylase [K21929; EC 3.2.2.27]
* QJQ58_23015: uracil-DNA glycosylase [K21929; EC 3.2.2.27]
